L-histidine biosynthesis in Caulobacter radicis

Class: Amino-acid biosynthesis. Proteins placed by automatic annotation (unreviewed entries).

Sub-pathway: L-histidine from 5-phospho-alpha-D-ribose 1-diphosphate
Step 1 of 9: ATP phosphoribosyltransferase (EC 2.4.2.17). Genes: DDF65_21015 (A0A2T9J1X8)
  1-(5-phospho-beta-D-ribosyl)-ATP + diphosphate = 5-phospho-alpha-D-ribose 1-diphosphate + ATP [RHEA:18473]
Step 2 of 9: phosphoribosyl-ATP diphosphatase (EC 3.6.1.31). Genes: hisE (DDF65_20100, A0A2T9J1H0)
  1-(5-phospho-beta-D-ribosyl)-ATP + H2O = 1-(5-phospho-beta-D-ribosyl)-5'-AMP + diphosphate + H(+) [RHEA:22828]
Step 3 of 9: phosphoribosyl-AMP cyclohydrolase (EC 3.5.4.19); phosphoribosyl-ATP diphosphatase (EC 3.6.1.31). Genes: hisI (DDF65_21915, A0A2T9J019)
  1-(5-phospho-beta-D-ribosyl)-5'-AMP + H2O = 1-(5-phospho-beta-D-ribosyl)-5-[(5-phospho-beta-D-ribosylamino)methylideneamino]imidazole-4-carboxamide [RHEA:20049]
  1-(5-phospho-beta-D-ribosyl)-ATP + H2O = 1-(5-phospho-beta-D-ribosyl)-5'-AMP + diphosphate + H(+) [RHEA:22828]
Step 4 of 9: 1-(5-phosphoribosyl)-5-[(5-phosphoribosylamino)methylideneamino]imidazole-4-carboxamide isomerase (EC 5.3.1.16). Genes: hisA (DDF65_20090, A0A2T9J219)
  1-(5-phospho-beta-D-ribosyl)-5-[(5-phospho-beta-D-ribosylamino)methylideneamino]imidazole-4-carboxamide = 5-[(5-phospho-1-deoxy-D-ribulos-1-ylimino)methylamino]-1-(5-phospho-beta-D-ribosyl)imidazole-4-carboxamide [RHEA:15469]
Step 5 of 9: imidazole glycerol-phosphate synthase (EC 4.3.2.10). Genes: hisF (DDF65_20095, A0A2T9J1F5)
  5-[(5-phospho-1-deoxy-D-ribulos-1-ylimino)methylamino]-1-(5-phospho-beta-D-ribosyl)imidazole-4-carboxamide + L-glutamine = D-erythro-1-(imidazol-4-yl)glycerol 3-phosphate + 5-amino-1-(5-phospho-beta-D-ribosyl)imidazole-4-carboxamide + L-glutamate + H(+) [RHEA:24793]
Step 5 of 9: imidazole glycerol-phosphate synthase (EC 4.3.2.10); glutaminase (EC 3.5.1.2). Genes: hisH (DDF65_20085, A0A2T9J1F0)
  5-[(5-phospho-1-deoxy-D-ribulos-1-ylimino)methylamino]-1-(5-phospho-beta-D-ribosyl)imidazole-4-carboxamide + L-glutamine = D-erythro-1-(imidazol-4-yl)glycerol 3-phosphate + 5-amino-1-(5-phospho-beta-D-ribosyl)imidazole-4-carboxamide + L-glutamate + H(+) [RHEA:24793]
  L-glutamine + H2O = L-glutamate + NH4(+) [RHEA:15889]
Step 6 of 9: imidazoleglycerol-phosphate dehydratase (EC 4.2.1.19). Genes: hisB (DDF65_20080, A0A2T9J1E9)
  D-erythro-1-(imidazol-4-yl)glycerol 3-phosphate = 3-(imidazol-4-yl)-2-oxopropyl phosphate + H2O [RHEA:11040]
Step 7 of 9: histidinol-phosphate transaminase (EC 2.6.1.9). Genes: hisC (DDF65_08545, A0A2T9JKP1), hisC (DDF65_04660, A0A2T9JT94)
  L-histidinol phosphate + 2-oxoglutarate = 3-(imidazol-4-yl)-2-oxopropyl phosphate + L-glutamate [RHEA:23744]
Step 8 of 9: histidinol-phosphatase (EC 3.1.3.15). Genes: hisN (DDF65_22135, A0A2T9IZB1)
  L-histidinol phosphate + H2O = L-histidinol + phosphate [RHEA:14465]
Step 9 of 9: histidinol dehydrogenase (EC 1.1.1.23). Genes: hisD (DDF65_14575, A0A2T9JB65)
  L-histidinol + 2 NAD(+) + H2O = L-histidine + 2 NADH + 3 H(+) [RHEA:20641]
